Pathway: Lysosome - Ricinus communis (castor bean)
KEGG pathway rcu04142
Organism: Ricinus communis (castor bean) (Eukaryotes > Plants > Eudicots > Spurge family)
Genes are placed on KEGG's reference pathway by orthology. The organism may not use every step.
Class: Cellular Processes > Transport and catabolism

Lysosomes are membrane-delimited organelles in animal cells serving as the cell's main digestive compartment to which all sorts of macromolecules are delivered for degradation. They contain more than 40 hydrolases in an acidic environment (pH of about 5). After synthesis in the ER, lysosomal enzymes are decorated with mannose-6-phosphate residues, which are recognized by mannose-6-phosphate receptors in the trans-Golgi network. They are packaged into clathrin-coated vesicles and are transported to late endosomes. Substances for digestion are acquired by the lysosomes via a series of processes including endocytosis, phagocytosis, and autophagy.

[Genes]
* 107261864: cystinosin homolog [K12386]
* 8258121: alpha-N-acetylglucosaminidase [K01205; EC 3.2.1.50]
* 8259288: alpha-N-acetylglucosaminidase isoform X1 [K01205; EC 3.2.1.50]
* 8259739: metal transporter Nramp6 [K21398]
* 8260323: cystinosin homolog isoform X1 [K12386]
* 8261654: AP3-complex subunit beta-A isoform X1 [K12397]
* 8261722: probable cysteine protease RD19D [K01373; EC 3.4.22.41]
* 8263447: beta-hexosaminidase 3 [K12373; EC 3.2.1.52]
* 8263496: uncharacterized protein LOC8263496 isoform X1 [K24155]
* 8265117: AP-4 complex subunit sigma [K12403]
* 8265372: clathrin heavy chain 1 [K04646]
* 8265594: triacylglycerol lipase 2 [K01052; EC 3.1.1.13]
* 8265595: triacylglycerol lipase 2 isoform X1 [K01052; EC 3.1.1.13]
* 8265795: palmitoyl-protein thioesterase 1 [K01074; EC 3.1.2.22]
* 8266008: alpha-L-fucosidase 1 [K01206; EC 3.2.1.51]
* 8268405: AP-4 complex subunit mu isoform X1 [K12402]
* 8268804: beta-adaptin-like protein B [K12392]
* 8269849: AP-3 complex subunit mu [K12398]
* 8270000: metal transporter Nramp2 [K21398]
* 8270811: cathepsin B-like protease 3 [K01363; EC 3.4.22.1]
* 8271003: metal transporter Nramp5 isoform X1 [K21398]
* 8271004: metal transporter Nramp5 [K21398]
* 8271120: MTOR-associated protein MEAK7 [K27947]
* 8272115: vacuolar-processing enzyme precursor [K01369; EC 3.4.22.34]
* 8272227: beta-hexosaminidase 1 [K12373; EC 3.2.1.52]
* 8273381: V-type proton ATPase subunit d2 [K02146]
* 8273414: AP-3 complex subunit sigma isoform X1 [K12399]
* 8273489: AP-1 complex subunit mu-2 [K12393]
* 8273561: beta-hexosaminidase 2 [K12373; EC 3.2.1.52]
* 8273616: NPC intracellular cholesterol transporter 1 isoform X1 [K12385]
* 8274774: AP-1 complex subunit gamma-2 [K12391]
* 8275021: lipopolysaccharide-induced tumor necrosis factor-alpha factor [K19363]
* 8275222: alpha-L-fucosidase 1 [K01206; EC 3.2.1.51]
* 8275625: vacuolar-processing enzyme [K01369; EC 3.4.22.34]
* 8275770: AP-4 complex subunit mu [K12402]
* 8275806: probable cysteine protease RD19C [K01373; EC 3.4.22.41]
* 8275807: V-type proton ATPase subunit a2 [K02154]
* 8275823: V-type proton ATPase subunit c2 [K02155]
* 8276806: AP-1 complex subunit sigma-1 [K12394]
* 8277678: prosaposin [K12382]
* 8277999: V-type proton ATPase subunit c4 [K02155]
* 8278311: AP-1 complex subunit mu-2 [K12393]
* 8280139: AP-4 complex subunit epsilon [K12400]
* 8280507: V-type proton ATPase subunit H [K02144]
* 8281173: thiol protease aleurain-like [K01366; EC 3.4.22.16]
* 8281452: NPC intracellular cholesterol transporter 1 isoform X1 [K12385]
* 8284340: cysteine protease RD19A [K01373; EC 3.4.22.41]
* 8284342: V-type proton ATPase subunit a3 [K02154]
* 8284382: V-type proton ATPase subunit c4 [K02155]
* 8284846: V-type proton ATPase subunit c''1 [K03661]
* 8285358: AP-1 complex subunit sigma-2 [K12394]
* 8285616: metal transporter Nramp3 [K21398]
* 8286416: AP-3 complex subunit delta [K12396]
* 8286616: palmitoyl-protein thioesterase 1 [K01074; EC 3.1.2.22]
* 8286663: V-type proton ATPase subunit c4 [K02155]
* 8287440: uncharacterized protein LOC8287440 isoform X1 [K24738]
* 8287907: purple acid phosphatase 17 [K14379; EC 3.1.3.2]
* 8288106: triacylglycerol lipase 1 [K01052; EC 3.1.1.13]
* 8288580: beta-galactosidase 17 [K12309; EC 3.2.1.23]
* 8289529: purple acid phosphatase 8 [K14379; EC 3.1.3.2]
* 8289530: purple acid phosphatase 3 [K14379; EC 3.1.3.2]
* 8289640: probable isoaspartyl peptidase/L-asparaginase 3 isoform X1 [K01444; EC 3.5.1.26]
* 8289748: V-type proton ATPase subunit a1 [K02154]

[Compounds on the reference map, across all species]
ATP; ADP; D-Mannose; D-Mannose 6-phosphate

[Related pathways]
* Other glycan degradation; Glycosaminoglycan degradation; SNARE interactions in vesicular transport; Endocytosis
